Methylamine degradation in Jatrophihabitans endophyticus

Class: One-carbon metabolism. Proteins placed by automatic annotation (unreviewed entries).

Other members. Genes: SAMN05443575_3678 (A0A1M5RXL4)
